Sulfate assimilation in Stachybotrys elegans

Class: Sulfur metabolism. Proteins placed by automatic annotation (unreviewed entries).

Member: adenylyl-sulfate kinase (EC 2.7.1.25); sulfate adenylyltransferase (EC 2.7.7.4). Genes: MET3 (B0I35DRAFT_413125, A0A8K0SHQ5)
  adenosine 5'-phosphosulfate + ATP = 3'-phosphoadenylyl sulfate + ADP + H(+) [RHEA:24152]
  sulfate + ATP + H(+) = adenosine 5'-phosphosulfate + diphosphate [RHEA:18133]
